NAD Metabolism in Ruegeria conchae TW15
Subsystem of EMBL GEMs Ruegeria conchae TW15, a genome-scale metabolic model of Ruegeria conchae TW15. It holds 5 reactions and 3 genes.
The model file names no subsystems; reactions are grouped by the subsystem or pathway that their identifiers have in BiGG, VMH, KEGG or MetaCyc, so a group may be only a fragment of its pathway.

1. Nicotinate-mononucleotide adenylyltransferase (NADS2), EC 6.3.5.1
   ATP + Deamino-NAD+ + L-Glutamine + H2O => AMP + L-Glutamate + H+ + NAD+ + Diphosphate  (cytosol)
   Genes: WP_010442487.1

2. Nicotinamide ribonucleotide phosphohydrolase (NMNHYD), EC 3.1.3.5
   H2O + NMN => Phosphate + N Ribosylnicotinamide C11H15N2O5  (cytosol)
   Genes: WP_010443366.1

3. Purine nucleoside phosphorylase (PNP), EC 2.4.2.1
   Phosphate + N Ribosylnicotinamide C11H15N2O5 <=> H+ + Nicotinamide + Alpha-D-Ribose 1-phosphate  (cytosol)
   Genes: WP_010442841.1

4. Nucleotide phosphatase (NP1), EC 2.4.2.1
   H+ + Nicotinate + Alpha-D-Ribose 1-phosphate => Phosphate + Nicotinate D-ribonucleoside  (cytosol)

5. Nicotinate D-ribonucleotide synthase (ATP) (NICRNS), EC 2.7.1.173
   ATP + Nicotinate D-ribonucleoside => ADP + H+ + Nicotinate D-ribonucleotide  (cytosol)
   Genes: WP_010443366.1